AGORA2 Anaerococcus obesiensis ph10: Terpenoid backbone biosynthesis
Organism: Anaerococcus obesiensis ph10
14 reactions and 7 genes.

1. 1-deoxy-D-xylulose 5-phosphate synthase, EC 4.1.3.37
   Glyceraldehyde 3-phosphate + H+ + Pyruvate => CO2 + 1-deoxy-D-xylulose 5-phosphate  (cytosol)

2. 1-deoxy-D-xylulose reductoisomerase, EC 1.1.1.267
   1-deoxy-D-xylulose 5-phosphate + H+ + NADPH => 2-C-methyl-D-erythritol 4-phosphate + NADP+  (cytosol)

3. 2-C-methyl-D-erythritol 4-phosphate cytidylyltransferase, EC 2.7.7.60
   2-C-methyl-D-erythritol 4-phosphate + CTP + H+ => 4-(cytidine 5-diphospho)-2-C-methyl-D-erythritol + Diphosphate  (cytosol)
   Genes: HGAG_RS09730

4. 4-(cytidine 5-diphospho)-2-C-methyl-D-erythritol kinase, EC 2.7.1.148
   4-(cytidine 5-diphospho)-2-C-methyl-D-erythritol + ATP => 2-phospho-4-(cytidine 5-diphospho)-2-C-methyl-D-erythritol + ADP + H+  (cytosol)
   Genes: HGAG_RS04655

5. 2-C-methyl-D-erythritol 2,4-cyclodiphosphate synthase, EC 4.6.1.12
   2-phospho-4-(cytidine 5-diphospho)-2-C-methyl-D-erythritol => 2-C-methyl-D-erythritol 2,4-cyclodiphosphate + CMP  (cytosol)
   Genes: HGAG_RS09725

6. 2C-methyl-D-erythritol 2,4 cyclodiphosphate dehydratase, EC 1.17.7.1
   2-C-methyl-D-erythritol 2,4-cyclodiphosphate + NADH => 1-hydroxy-2-methyl-2-(E)-butenyl 4-diphosphate + H2O + NAD+  (cytosol)
   Genes: HGAG_RS04115

7. 1-hydroxy-2-methyl-2-(E)-butenyl 4-diphosphate reductase (dmpp), EC 1.17.1.2
   1-hydroxy-2-methyl-2-(E)-butenyl 4-diphosphate + H+ + NADH => Dimethylallyl diphosphate + H2O + NAD+  (cytosol)
   Genes: HGAG_RS01455

8. 4-hydroxy-3-methylbut-2-enyl diphosphate reductase (NADP), reversible, EC 1.17.1.2
   1-hydroxy-2-methyl-2-(E)-butenyl 4-diphosphate + H+ + NADPH <=> Dimethylallyl diphosphate + H2O + NADP+  (cytosol)
   Genes: HGAG_RS01455

9. 1-hydroxy-2-methyl-2-(E)-butenyl 4-diphosphate reductase (ipdp), EC 1.17.1.2
   1-hydroxy-2-methyl-2-(E)-butenyl 4-diphosphate + H+ + NADH => H2O + Isopentenyl diphosphate + NAD+  (cytosol)
   Genes: HGAG_RS01455

10. geranylgeranyltranstransferase, EC 2.5.1.81
   2-trans,6-trans,10-trans-geranylgeranyl diphosphate(3-) + Isopentenyl diphosphate => all-trans-Pentaprenyl diphosphate + Diphosphate  (cytosol)
   Genes: HGAG_RS08345 or HGAG_RS03830

11. trans-pentaprenyltranstransferase, EC 2.5.1.90
   Isopentenyl diphosphate + all-trans-Pentaprenyl diphosphate => all-trans-Hexaprenyl diphosphate + Diphosphate  (cytosol)
   Genes: HGAG_RS08345 or HGAG_RS03830

12. trans-hexaprenyltranstransferase, EC 2.5.1.30
   all-trans-Hexaprenyl diphosphate + Isopentenyl diphosphate => all-trans-Heptaprenyl diphosphate + Diphosphate  (cytosol)
   Genes: HGAG_RS08345 and HGAG_RS03830

13. all-trans-Heptaprenyltransferase, EC 2.5.1.90
   all-trans-Heptaprenyl diphosphate + Isopentenyl diphosphate => all-trans-Octaprenyl diphosphate + Diphosphate  (cytosol)

14. isopentenyl-diphosphateNAD(P)+ oxidoreductase, EC 1.17.1.2
   1-hydroxy-2-methyl-2-(E)-butenyl 4-diphosphate + H+ + NADPH => H2O + Isopentenyl diphosphate + NADP+  (cytosol)
   Genes: HGAG_RS01455

Genes: HGAG_RS04655, HGAG_RS01455, HGAG_RS08345, HGAG_RS03830, HGAG_RS04115, HGAG_RS09725, HGAG_RS09730